D-ribose degradation in Nannizzia gypsea CBS 118893

Class: Carbohydrate metabolism. Proteins placed by automatic annotation (unreviewed entries).

Sub-pathway: D-ribose 5-phosphate from beta-D-ribopyranose
Step 2 of 2: ribokinase (EC 2.7.1.15). Genes: MGYG_03919 (E4UUE9)
  D-ribose + ATP = D-ribose 5-phosphate + ADP + H(+) [RHEA:13697]
